Organism: Mus musculus (translated from human by orthology)
Evidence: text mining, prediction, high-throughput screens or automatic expansion of pathway diagrams; not curated as such by hand

Text-mined or predicted regulation:
- Transcription factors without a cited paper, each regulates transcription of [this gene product]: Ahr, Mafg, Meis1, Ncoa3, Nfe2l1, Sox11, Znf143 [ReMap, DoRothEA confidence D]; Cebpa, Ctcf, E2f1, Egr1, Esr1, Fos, Foxa1, Gata3, Mitf, Prdm14, Runx1, Sox2, Stat1, Tal1, Tfap2c [PAZAR, DoRothEA confidence D]; Rad21 [ENCODE-proximal]

Target: Sh3gl3
Identifier: A0A0R4J0B8